# hyperargininemia pathway

Organism: Heterocephalus glaber
Source: Rat Genome Database Pathway Ontology annotations
Evidence codes: ISO sequence orthology

A rare autosomal condition resulting from alterations in the urea cycle pathway and due to defects in the arginase enzyme.

Genes annotated directly: ISO from SMPDB (13):
Arg1, Asl, Ass1, Cps1, Gls2, Glud1, Got2, Gpt, Otc, Slc1a4, Slc1a5, Slc25a12, Slc25a15

Identifier: PW:0002290
Synonyms: deficiency of canavanase pathway; hyperargininemia disease pathway
Parent terms: is a inborn error of urea cycle pathway
